Pathway: Ribosome biogenesis in eukaryotes - Rubrivivax benzoatilyticus
KEGG pathway rbn03008
Organism: Rubrivivax benzoatilyticus (Prokaryotes > Bacteria > Betaproteobacteria > Rubrivivax)
Genes are placed on KEGG's reference pathway by orthology. The organism may not use every step.
Class: Genetic Information Processing > Translation

Genes
RBXJA2T_06050: ribonuclease III [K03685; EC 3.1.26.3]
RBXJA2T_05473: oligoribonuclease [K13288; EC 3.1.-.-]
